# Methane metabolism - Paenibacillus naphthalenovorans
KEGG pathway pnp00680
Organism: Paenibacillus naphthalenovorans (Prokaryotes > Bacteria > Bacilli > Paenibacillus)
Genes are placed on KEGG's reference pathway by orthology. The organism may not use every step.
Class: Metabolism > Energy metabolism

Methane is metabolized principally by methanotrophs and methanogens in the global carbon cycle. Methanotrophs consume methane as the only source of carbon, while methanogens produce methane as a metabolic byproduct. Methylotrophs, which are microorganisms that can obtain energy for growth by oxidizing one-carbon compounds, such as methanol and methane, are situated between methanotrophs and methanogens. Methanogens can obtain energy for growth by converting a limited number of substrates to methane under anaerobic conditions. Three types of methanogenic pathways are known: CO2 to methane, methanol to methane, and acetate to methane. Methanogens use 2-mercaptoethanesulfonate (CoM; coenzyme M) as the terminal methyl carrier in methanogenesis and have four enzymes for CoM biosynthesis. Coenzyme B-Coenzyme M heterodisulfide reductase (Hdr), requiring for the final reaction steps of methanogenic pathway, is divided into two types: cytoplasmic HdrABC in most methanogens and membrane-bound HdrED in Methanosarcina species. In methanotrophs and methyltrophs methane is oxidized to form formaldehyde, which is at the diverging point for further oxidation to CO2 for energy source and assimilation for biosynthesis. There are three pathways that convert formaldehyde to C2 or C3 compounds: serine pathway, ribulose monophosphate pathway, and xylulose monophosphate pathway. The first two pathways are found in prokaryotes and the third is found in yeast. As a special case of methylotrophs, various amines can be used as carbon sources in trimethylamine metabolism.

Formaldehyde assimilation, ribulose monophosphate pathway (module M00345, complete in this genome):
(1) D-Ribulose 5-phosphate + Formaldehyde <=> D-arabino-Hex-3-ulose 6-phosphate (R05338, EC 4.1.2.43). Catalysed by 3-hexulose-6-phosphate synthase: IJ22_01440, IJ22_02540, IJ22_02590, IJ22_07980.
(2) D-arabino-Hex-3-ulose 6-phosphate <=> D-Fructose 6-phosphate (R05339, EC 5.3.1.27). Catalysed by 6-phospho-3-hexuloisomerase: IJ22_01450, IJ22_02600.
(3) D-Fructose 6-phosphate => D-Fructose 1,6-bisphosphate. ATP + D-Fructose 6-phosphate <=> ADP + D-Fructose 1,6-bisphosphate (R00756, EC 2.7.1.11). Catalysed by 6-phosphofructokinase 1: IJ22_06140.
(4) D-Fructose 1,6-bisphosphate <=> D-Glyceraldehyde 3-phosphate. D-Fructose 1,6-bisphosphate <=> Glycerone phosphate + D-Glyceraldehyde 3-phosphate (R01068, EC 4.1.2.13). Catalysed by fructose-bisphosphate aldolase, class II: IJ22_44690.

Serine biosynthesis, glycerate-3P => serine (module M00020, complete in this genome):
(1) 3-Phospho-D-glycerate => 3-Phosphonooxypyruvate. 3-Phospho-D-glycerate + NAD+ <=> 3-Phosphonooxypyruvate + NADH + H+ (R01513, EC 1.1.1.95). Catalysed by D-3-phosphoglycerate dehydrogenase / 2-oxoglutarate reductase: IJ22_00450, IJ22_15160, IJ22_23480, IJ22_43690, IJ22_49420.
(2) 3-Phosphonooxypyruvate => O-Phospho-L-serine. O-Phospho-L-serine + 2-Oxoglutarate <=> 3-Phosphonooxypyruvate + L-Glutamate (R04173, EC 2.6.1.52). Catalysed by phosphoserine aminotransferase: IJ22_03480.
(3) O-Phospho-L-serine => L-Serine. O-Phospho-L-serine + H2O <=> L-Serine + Orthophosphate (R00582, EC 3.1.3.3). Catalysed by phosphoserine phosphatase: IJ22_21120.

Formaldehyde assimilation, serine pathway (module M00346, partly present):
(1) Glycine => L-Serine. 5,10-Methylenetetrahydrofolate + Glycine + H2O <=> Tetrahydrofolate + L-Serine (R00945, EC 2.1.2.1). Catalysed by glycine hydroxymethyltransferase: IJ22_42410.
(2) L-Serine => Hydroxypyruvate. Reaction R00588. No gene is listed for this step.
(3) Hydroxypyruvate => D-Glycerate. D-Glycerate + NAD+ <=> Hydroxypyruvate + NADH + H+ (R01388, EC 1.1.1.29). Catalysed by glycerate dehydrogenase: IJ22_04590.
(4) D-Glycerate => 2-Phospho-D-glycerate. Reaction R08572. No gene is listed for this step.
(5) 2-Phospho-D-glycerate <=> Phosphoenolpyruvate. 2-Phospho-D-glycerate <=> Phosphoenolpyruvate + H2O (R00658, EC 4.2.1.11). Catalysed by enolase 1/2/3: IJ22_40630.
(6) Phosphoenolpyruvate => Oxaloacetate. Orthophosphate + Oxaloacetate <=> H2O + Phosphoenolpyruvate + CO2 (R00345, EC 4.1.1.31). Catalysed by phosphoenolpyruvate carboxylase: IJ22_46680.
(7) Oxaloacetate => (S)-Malate. (S)-Malate + NAD+ <=> Oxaloacetate + NADH + H+ (R00342, EC 1.1.1.37). Catalysed by malate dehydrogenase: IJ22_04820.
(8) (S)-Malate => L-Malyl-CoA. Reaction R01256. No gene is listed for this step.
(9) L-Malyl-CoA => Glyoxylate. Reaction R00473. No gene is listed for this step.
(10) Glyoxylate => Glycine. Reaction R00588. No gene is listed for this step.

Coenzyme M biosynthesis (module M00358, partly present):
(1) Phosphoenolpyruvate => (2R)-O-Phospho-3-sulfolactate. (2R)-O-Phospho-3-sulfolactate <=> Sulfite + Phosphoenolpyruvate (R07476, EC 4.4.1.19). Catalysed by phosphosulfolactate synthase: IJ22_24320.
(2) (2R)-O-Phospho-3-sulfolactate => (2R)-3-Sulfolactate. (2R)-O-Phospho-3-sulfolactate + H2O <=> (2R)-3-Sulfolactate + Orthophosphate (R05789, EC 3.1.3.71). Catalysed by 2-phosphosulfolactate phosphatase: IJ22_24330.
(3) (2R)-3-Sulfolactate => 3-Sulfopyruvate. (2R)-3-Sulfolactate + NAD+ <=> 3-Sulfopyruvate + NADH + H+ (R07136, EC 1.1.1.37). Catalysed by malate dehydrogenase: IJ22_04820.
(4) 3-Sulfopyruvate => Sulfoacetaldehyde. Reaction R05774. No gene is listed for this step.
(5) Sulfoacetaldehyde => Coenzyme M. Reaction R09153. No gene is listed for this step.

Further reactions:
  Acetate <=> Acetyl phosphate. ATP + Acetate <=> ADP + Acetyl phosphate (R00315, EC 2.7.2.1). Catalysed by acetate kinase: IJ22_10460.
  Acetate <=> Acetyl-CoA. ATP + Acetate + CoA <=> AMP + Diphosphate + Acetyl-CoA (R00235, EC 6.2.1.1). Catalysed by acetyl-CoA synthetase: IJ22_11470, IJ22_51670.
  D-Fructose 1,6-bisphosphate => D-Fructose 6-phosphate. D-Fructose 1,6-bisphosphate + H2O <=> D-Fructose 6-phosphate + Orthophosphate (R00762, EC 3.1.3.11). Catalysed by fructose-1,6-bisphosphatase II: IJ22_34500.
  L-Serine => 5,10-Methylenetetrahydromethanopterin. L-Serine + 5,6,7,8-Tetrahydromethanopterin <=> 5,10-Methylenetetrahydromethanopterin + Glycine + H2O (R09099, EC 2.1.2.1). Catalysed by glycine hydroxymethyltransferase: IJ22_42410.
  2-Phospho-D-glycerate <=> 3-Phospho-D-glycerate (R01518, EC 5.4.2.11, 5.4.2.12). Catalysed by 2,3-bisphosphoglycerate-independent phosphoglycerate mutase: IJ22_40640; 2,3-bisphosphoglycerate-dependent phosphoglycerate mutase: IJ22_22830.
  Formate => CO2. Formate + NAD+ <=> H+ + CO2 + NADH (R00519, EC 1.17.1.9). Catalysed by formate dehydrogenase major subunit: IJ22_49850.
  Acetyl-CoA => Pyruvate. 2 Reduced ferredoxin + Acetyl-CoA + CO2 + 2 H+ <=> 2 Oxidized ferredoxin + Pyruvate + CoA (R01196, EC 1.2.7.1). Catalysed by pyruvate ferredoxin oxidoreductase alpha subunit: IJ22_16590; pyruvate ferredoxin oxidoreductase gamma subunit: IJ22_16600.
  Formaldehyde => Formate. Formaldehyde + NAD+ + H2O <=> Formate + NADH + H+ (R00604, EC 1.2.1.46). Catalysed by glutathione-independent formaldehyde dehydrogenase: IJ22_07400, IJ22_26050.
  S-(Hydroxymethyl)glutathione => S-Formylglutathione. S-(Hydroxymethyl)glutathione + NAD+ <=> S-Formylglutathione + NADH + H+ (R06983, EC 1.1.1.284). Catalysed by S-(hydroxymethyl)glutathione dehydrogenase / alcohol dehydrogenase: IJ22_21770.

Modules complete in this genome:
  Serine biosynthesis, glycerate-3P => serine (M00020)
  Formaldehyde assimilation, ribulose monophosphate pathway (M00345)
